Organism: Ligilactobacillus agilis DSM 20509. Proteins placed by automatic annotation (unreviewed entries).

Sub-pathway: UDP from UMP (UMPK route)
Step 1 of 1: UMP kinase (EC 2.7.4.22). Genes: pyrH (FC14_GL000398, A0A0R2A8Z5)
  UMP + ATP = UDP + ADP [RHEA:24400]

Sub-pathway: CTP from UDP
Step 2 of 2: CTP synthase (glutamine hydrolyzing) (EC 6.3.4.2). Genes: pyrG (FC14_GL000058, A0A0R2AA85)
  UTP + L-glutamine + ATP + H2O = CTP + L-glutamate + ADP + phosphate + 2 H(+) [RHEA:26426]
  UTP + NH4(+) + ATP = CTP + ADP + phosphate + 2 H(+) [RHEA:16597]
  L-glutamine + H2O = L-glutamate + NH4(+) [RHEA:15889]

Pathway: CTP biosynthesis via de novo pathway (pyrimidine metabolism) in Ligilactobacillus agilis DSM 20509.
